# Cell adhesion molecules - Cyanistes caeruleus (blue tit)
KEGG pathway ccae04514
Organism: Cyanistes caeruleus (blue tit) (Eukaryotes > Animals > Birds > Passeriformes)
The steps and any description are KEGG's general ones. This genome's genes are matched to them by orthology.
Class: Environmental Information Processing > Signaling molecules and interaction

Cell adhesion molecules (CAMs) are (glyco)proteins expressed on the cell surface and play a critical role in a wide array of biologic processes that include hemostasis, the immune response, inflammation, embryogenesis, and development of neuronal tissue. There are four main groups: the integrin family, the immunoglobulin superfamily, selectins, and cadherins. Membrane proteins that mediate immune cell–cell interactions fall into different categories, namely those involved in antigen recognition, costimulation and cellular adhesion. Furthermore cell-cell adhesions are important for brain morphology and highly coordinated brain functions such as memory and learning. During early development of the nervous system, neurons elongate their axons towards their targets and establish and maintain synapses through formation of cell-cell adhesions. Cell-cell adhesions also underpin axon-axon contacts and link neurons with supporting schwann cells and oligodendrocytes.

[Interactions and regulation (reference wiring, genes placed by orthology)]
- CD58 activates CD2.
- CLDN34 group (CLDN34, CLDN1, CLDN16, CLDN22, CLDN11, CLDN2, CLDN14, CLDN18, CLDN23, CLDN3, CLDN20, CLDN10, CLDN19, CLDN25, CLDN12, 111945302 [CLDN], 111933776 [CLDN], 111937918 [CLDN], 111938575 [CLDN]) binds CLDN34 group.
- NECTIN3 binds 111939307 [NECTIN1].
- CD80 activates CD28, CTLA4 and 111940684 [PDL1].
- CD86 activates CD28 and CTLA4.
- ICOSLG activates ICOS, CD28 and CTLA4.
- VSIR activates IGSF11.
- 111940684 [PDL1] activates CD80.
- 111945197 [MHC1] group (111945197 [MHC1], 111922477 [MHC1], 111922139 [MHC1], 111944825 [MHC1], 111942470 [MHC1], 111945032 [MHC1]) activates CD8B/111945871 [CD8A].
- JAM2 binds JAM2 and JAM3.
- JAM3 binds JAM2 and JAM3.
- ESAM binds ESAM.
- CDH5 binds CDH5.
- JAM3 binds ITGB2.
- CDH2 activates CDH2.
- NCAM2/NCAM1/111943456 [NCAM] binds NCAM2/NCAM1/111943456 [NCAM].
- CADM1 binds CADM1.
- NEGR1 binds NEGR1.
- NFASC binds the complex of CNTNAP1 + CNTN1.
- CNTN2 binds the complex of CNTNAP2 + CNTN2.
- 111939307 [NECTIN1] activates 111939307 [NECTIN1].
- 111944815 [CDH1] activates 111944815 [CDH1].
- 111945158 [MHC2]/111942160 [MHC2]/111922454 [MHC2] activates CD4.
- 111940684 [PDL1] activates PDCD1.
- CD40 binds CD40LG.
- PECAM1 binds PECAM1.
- XG/CD99/CD99L2 binds XG/CD99/CD99L2.
- The complex of ITGA9 + ITGB1 activates VCAM1.
- VCAM1 binds ITGA4.
- JAM2 binds the complex of ITGB1 + ITGA4.
- The complex of ITGB1 + ITGA4 activates VCAM1.
- LRRC4C/111930131 [LRRC4C] activates NTNG1.
- LRRC4 activates NTNG2.
- 111944815 [CDH1] binds 111944815 [CDH1].
- CDH2 binds CDH2.
- PDCD1LG2 activates PDCD1.
- ALCAM binds CD6.
- CD40LG activates CD40.
- CD28 activates CD80.
- CD58 binds CD2.
- JAM3 binds ITGB2.
- 111932513 [SELP] binds SELPLG.
- SELPLG activates 111932513 [SELP] and SELE.
- SELE binds GLG1.
- MADCAM1 binds ITGA4.
- NRXN1/NRXN3 activates NLGN4X/NLGN1/NLGN3.
- PTPRS binds SLITRK1 group (SLITRK1, SLITRK2, SLITRK4, SLITRK5, SLITRK6).
- PTPRD binds SLITRK3.
- ITGB2 activates CD226.
- PECAM1 activates PECAM1.
- CNTN1 activates NRCAM.
- NCAM2/NCAM1/111943456 [NCAM] activates NCAM2/NCAM1/111943456 [NCAM].
- CADM3 binds CADM3.
- PTPRM binds PTPRM.
- NFASC binds the complex of CNTNAP1 + CNTN1.
- CNTN2 binds CNTN2.
- CNTN2 binds the complex of CNTNAP2 + CNTN2.
- CDH4 activates CDH4.

[Genes]
- CD58 (111943186): lymphocyte function-associated antigen 3 [K06492]
- CD2 (111941709): T-cell surface antigen CD2 [K06449]
- VSIR (111931480): V-type immunoglobulin domain-containing suppressor of T-cell activation isoform X1 [K23268]
- IGSF11 (111939166): immunoglobulin superfamily member 11 isoform X1 [K06791]
- CD80 (111941643): T-lymphocyte activation antigen CD80 [K05412]
- 111940684: programmed cell death 1 ligand 1-like [K06745]
- CD28 (111932435): T-cell-specific surface glycoprotein CD28 isoform X1 [K06470]
- CD86 (111938550): T-lymphocyte activation antigen CD86 isoform X1 [K05413]
- CTLA4 (111932436): cytotoxic T-lymphocyte protein 4 [K06538]
- ICOSLG (111927227): ICOS ligand [K06710]
- ICOS (111932438): inducible T-cell costimulator-like [K06713]
- 111945158: uncharacterized protein LOC111945158 [K06752]
- 111942160: class II histocompatibility antigen, B-L beta chain-like [K06752]
- 111922454: class II histocompatibility antigen, B-L beta chain-like [K06752]
- CD4 (111938276): T-cell surface glycoprotein CD4 [K06454]
- 111945197: class I histocompatibility antigen, F10 alpha chain-like [K06751]
- 111922477: class I histocompatibility antigen, F10 alpha chain-like [K06751]
- 111922139: class I histocompatibility antigen, F10 alpha chain-like [K06751]
- 111944825: class I histocompatibility antigen, F10 alpha chain-like [K06751]
- 111942470: class I histocompatibility antigen, F10 alpha chain-like [K06751]
- 111945032: class I histocompatibility antigen, F10 alpha chain-like isoform X1 [K06751]
- 111945871: T-cell surface glycoprotein CD8 alpha chain-like [K06458]
- CD8B (111928309): T-cell surface glycoprotein CD8 beta chain [K06459]
- PDCD1LG2 (111940672): programmed cell death 1 ligand 2 [K06708]
- CD276 (111934285): CD276 antigen isoform X1 [K06746]
- VTCN1 (111938721): V-set domain-containing T-cell activation inhibitor 1 [K06747]
- 111927238: myelin-oligodendrocyte glycoprotein-like [K06747]
- PDCD1 (111933442): programmed cell death protein 1 [K06744]
- CD40 (111945133): tumor necrosis factor receptor superfamily member 5-like [K03160]
- CD40LG (111928529): CD40 ligand [K03161]
- ALCAM (111940254): CD166 antigen [K06547]
- CD6 (111944761): T-cell differentiation antigen CD6 isoform X1 [K06456]
- CD226 (111924858): LOW QUALITY PROTEIN: CD226 antigen [K06567]
- ITGB2 (111931900): integrin beta-2 [K06464]
- PTPRC (111932759): receptor-type tyrosine-protein phosphatase C isoform X1 [K06478; EC 3.1.3.48]
- SIGLEC1 (111944722): sialoadhesin-like [K06548]
- NECTIN3 (111943362): nectin-3 [K06592]
- CLDN34 (111922803): claudin-34 [K06087]
- CLDN1 (111933454): claudin-1 [K06087]
- CLDN16 (111933455): claudin-16 [K06087]
- CLDN22 (111927945): claudin-22-like [K06087]
- CLDN11 (111933324): claudin-11 [K06087]
- 111945302: claudin-3-like [K06087]
- CLDN2 (111922604): claudin-2 [K06087]
- CLDN14 (111928684): claudin-14 [K06087]
- CLDN18 (111933707): claudin-18 isoform X1 [K06087]
- 111933776: claudin-19-like isoform X1 [K06087]
- CLDN23 (111942022): claudin-23 [K06087]
- CLDN3 (111937917): claudin-3 [K06087]
- 111937918: claudin-4-like [K06087]
- CLDN20 (111926728): claudin-20 [K06087]
- CLDN10 (111944880): claudin-10 [K06087]
- 111938575: claudin-16-like [K06087]
- CLDN19 (111938576): claudin-19 [K06087]
- CLDN25 (111939379): putative claudin-24 [K06087]
- CLDN12 (111924205): claudin-12 [K06087]
- JAM2 (111940916): junctional adhesion molecule B isoform X1 [K06735]
- JAM3 (111939341): junctional adhesion molecule C [K06785]
- ESAM (111939356): endothelial cell-selective adhesion molecule [K06787]
- CDH5 (111934827): cadherin-5 [K06533]
- PECAM1 (111937415): platelet endothelial cell adhesion molecule isoform X1 [K06471]
- XG (111945603): glycoprotein Xg [K06520]
- CD99 (111945613): CD99 antigen isoform X1 [K06520]
- CD99L2 (111929397): CD99 antigen-like protein 2 [K06520]
- SELPLG (111944008): P-selectin glycoprotein ligand 1 [K06544]
- 111932513: P-selectin-like [K06496]
- ITGA4 (111932032): integrin alpha-4 [K06483]
- ITGB1 (111924368): integrin beta-1 [K05719]
- ITGA9 (111923914): integrin alpha-9 [K06585]
- VCAM1 (111932724): vascular cell adhesion protein 1 isoform X1 [K06527]
- MADCAM1 (111942106): mucosal addressin cell adhesion molecule 1 isoform X1 [K06779]
- CD34 (111939738): hematopoietic progenitor cell antigen CD34 [K06474]
- GLG1 (111934764): Golgi apparatus protein 1 [K06816]
- SELE (111932646): E-selectin isoform X1 [K06494]
- 111939307: nectin-1-like [K06081]
- CDH2 (111924838): cadherin-2 [K06736]
- NCAM2 (111943449): neural cell adhesion molecule 2 [K06491]
- NCAM1 (111939274): neural cell adhesion molecule 1 isoform X1 [K06491]
- 111943456: neural cell adhesion molecule 2-like [K06491]
- CADM1 (111939257): cell adhesion molecule 1 isoform X1 [K06781]
- NEGR1 (111932879): neuronal growth regulator 1 [K06775]
- NTNG1 (111932609): netrin-G1 [K07522]
- 111930131: leucine-rich repeat-containing protein 4C [K07523]
- LRRC4C (111930132): leucine-rich repeat-containing protein 4C [K07523]
- NTNG2 (111937018): netrin-G2 isoform X1 [K16359]
- LRRC4 (111944475): leucine-rich repeat-containing protein 4 [K16351]
- PTPRF (111933146): receptor-type tyrosine-protein phosphatase F isoform X1 [K05695; EC 3.1.3.48]
- SDC1 (111925997): syndecan-1 [K06257]
- SDC2 (111924523): LOW QUALITY PROTEIN: syndecan-2 [K16336]
- SDC3 (111938948): syndecan-3 [K16337]
- SDC4 (111922100): syndecan-4 isoform X1 [K16338]
- ITGAV (111931704): integrin alpha-V [K06487]
- ITGB8 (111924297): integrin beta-8 isoform X1 [K06591]
- ITGA8 (111924384): integrin alpha-8 [K06584]
- NRXN1 (111926323): neurexin-1 isoform X1 [K07377]
- NRXN3 (111929935): neurexin 3 [K07377]
- NLGN4X (111922736): neuroligin-4, X-linked isoform X1 [K07378]
- NLGN1 (111933340): neuroligin-1 isoform X1 [K07378]
- NLGN3 (111942386): neuroligin-3 [K07378]
- PTPRS (111940321): receptor-type tyrosine-protein phosphatase S isoform X1 [K06778; EC 3.1.3.48]
- SLITRK1 (111925450): SLIT and NTRK-like protein 1 [K25832]
- SLITRK2 (111929346): SLIT and NTRK-like protein 2 [K25833]
- SLITRK4 (111929348): SLIT and NTRK-like protein 4 [K25835]
- SLITRK5 (111926626): SLIT and NTRK-like protein 5 [K25836]
- SLITRK6 (111925536): SLIT and NTRK-like protein 6 [K25837]
- PTPRD (111940717): receptor-type tyrosine-protein phosphatase delta isoform X1 [K06777; EC 3.1.3.48]
- SLITRK3 (111945835): SLIT and NTRK-like protein 3 [K25834]
- CADM3 (111939530): cell adhesion molecule 3-like [K06780]
- NRCAM (111931867): neuronal cell adhesion molecule isoform X1 [K06756]
- CNTN1 (111931976): contactin-1 [K06759]
- PTPRM (111924013): receptor-type tyrosine-protein phosphatase mu-like [K05693; EC 3.1.3.48]
- CNTN2 (111939853): contactin-2 [K06760]
- NFASC (111939744): neurofascin isoform X1 [K06757]
- CNTNAP1 (111939995): contactin-associated protein 1 [K07379]
- CNTNAP2 (111923645): contactin-associated protein-like 2 [K07380]
- 111944815: cadherin-1-like [K05689]
- VCAN (111941572): versican core protein [K06793]
- ITGA6 (111932082): integrin alpha-6 isoform X1 [K06485]
- CDH4 (111938052): cadherin-4 [K06797]
- NEO1 (111933913): neogenin [K06766]
